Glyoxylate and dicarboxylate metabolism in [Leptolyngbya] sp. PCC 7376
Subsystem of KBase model GCF_000316605.1, a genome-scale metabolic model of [Leptolyngbya] sp. PCC 7376. It holds 8 reactions and 7 genes.
The model file names no subsystems; reactions are grouped by the subsystem or pathway that their identifiers have in BiGG, VMH, KEGG or MetaCyc, so a group may be only a fragment of its pathway.

1. (R)-Glycerate:NAD+ oxidoreductase, EC 1.1.1.60
   NAD + Glycerate <-> NADH + H+ + Tartronate semialdehyde  (cytosol)
   Genes: LEPTO7376_RS09865 and LEPTO7376_RS21710

2. (R)-Glycerate:NADP+ oxidoreductase, EC 1.1.1.60
   NADP + Glycerate <-> NADPH + H+ + Tartronate semialdehyde  (cytosol)
   Genes: LEPTO7376_RS09865 and LEPTO7376_RS21710

3. 4-hydroxy-2-oxoglutarate glyoxylate-lyase (pyruvate-forming), EC 4.1.3.16, 4.1.3.42
   4-Hydroxy-2-oxoglutarate <-> Pyruvate + Glyoxalate  (cytosol)
   Genes: LEPTO7376_RS07235

4. 10-Formyltetrahydrofolate amidohydrolase, EC 3.5.1.10
   H2O + 10-Formyltetrahydrofolate -> Formate + H+ + Tetrahydrofolate  (cytosol)
   Genes: LEPTO7376_RS14850

5. Formate:NAD+ oxidoreductase, EC 1.17.1.9, 1.2.1.2
   NAD + Formate -> NADH + CO2  (cytosol)
   Genes: LEPTO7376_RS21500

6. L-Glutamate:ferredoxin oxidoreductase (transaminating), EC 1.4.7.1
   2 L-Glutamate + 2 Oxidizedferredoxin <-> 2-Oxoglutarate + L-Glutamine + 2 H+ + 2 Reducedferredoxin  (cytosol)
   Genes: LEPTO7376_RS05090

7. glycolaldehyde:NAD+ oxidoreductase, EC 1.2.1.21
   H2O + NAD + Glycolaldehyde -> NADH + 2 H+ + Glycolate  (cytosol)

8. Glycolate:oxygen 2-oxidoreductase, EC 1.1.3.15
   O2 + Glycolate -> H2O2 + Glyoxalate  (cytosol)
   Genes: LEPTO7376_RS09700